# Starch and sucrose metabolism - Nitrosopumilus adriaticus
KEGG pathway nin00500
Organism: Nitrosopumilus adriaticus (Prokaryotes > Archaea > Nitrososphaerota > Nitrosopumilus)
Projected from a reference pathway through KEGG orthologs, so not all of it need apply to this organism.
Class: Metabolism > Carbohydrate metabolism

Reactions
  D-Glucose 1-phosphate <=> D-Glucose 6-phosphate (R08639, EC 5.4.2.2). Catalysed by phosphomannomutase / phosphoglucomutase: NADRNF5_2036.
  D-Glucose 6-phosphate <=> D-Fructose 6-phosphate (R00771, EC 5.3.1.9). Catalysed by glucose/mannose-6-phosphate isomerase: NADRNF5_2113.
